IMP biosynthesis via de novo pathway in Paraburkholderia atlantica

Class: Purine metabolism. Proteins placed by automatic annotation (unreviewed entries).

Sub-pathway: IMP from 5-formamido-1-(5-phospho-D-ribosyl)imidazole-4-carboxamide
Step 1 of 1: IMP cyclohydrolase (EC 3.5.4.10); phosphoribosylaminoimidazolecarboxamide formyltransferase (EC 2.1.2.3). Genes: purH (HDG40_006031, A0A7W8QDD4)
  IMP + H2O = 5-formamido-1-(5-phospho-D-ribosyl)imidazole-4-carboxamide [RHEA:18445]
  (6R)-10-formyltetrahydrofolate + 5-amino-1-(5-phospho-beta-D-ribosyl)imidazole-4-carboxamide = 5-formamido-1-(5-phospho-D-ribosyl)imidazole-4-carboxamide + (6S)-5,6,7,8-tetrahydrofolate [RHEA:22192]

Sub-pathway: N(1)-(5-phospho-D-ribosyl)glycinamide from 5-phospho-alpha-D-ribose 1-diphosphate
Step 1 of 2: amidophosphoribosyltransferase (EC 2.4.2.14). Genes: purF (HDG40_000889, D5WEN3)
  5-phospho-beta-D-ribosylamine + L-glutamate + diphosphate = 5-phospho-alpha-D-ribose 1-diphosphate + L-glutamine + H2O [RHEA:14905]
Step 2 of 2: phosphoribosylamine--glycine ligase (EC 6.3.4.13). Genes: purD (HDG40_004371, A0A6I1PK37)
  5-phospho-beta-D-ribosylamine + glycine + ATP = N(1)-(5-phospho-beta-D-ribosyl)glycinamide + ADP + phosphate + H(+) [RHEA:17453]

Sub-pathway: N(2)-formyl-N(1)-(5-phospho-D-ribosyl)glycinamide from N(1)-(5-phospho-D-ribosyl)glycinamide (10-formyl THF route)
Step 1 of 1: phosphoribosylglycinamide formyltransferase 1 (EC 2.1.2.2). Genes: purN (HDG40_005845, A0A6I1Q666)
  N(1)-(5-phospho-beta-D-ribosyl)glycinamide + (6R)-10-formyltetrahydrofolate = N(2)-formyl-N(1)-(5-phospho-beta-D-ribosyl)glycinamide + (6S)-5,6,7,8-tetrahydrofolate + H(+) [RHEA:15053]

Sub-pathway: N(2)-formyl-N(1)-(5-phospho-D-ribosyl)glycinamide from N(1)-(5-phospho-D-ribosyl)glycinamide (formate route)
Step 1 of 1: phosphoribosylglycinamide formyltransferase 2 (EC 6.3.1.21). Genes: purT (HDG40_004409, A0A7W8V812)
  N(1)-(5-phospho-beta-D-ribosyl)glycinamide + formate + ATP = N(2)-formyl-N(1)-(5-phospho-beta-D-ribosyl)glycinamide + ADP + phosphate + H(+) [RHEA:24829]

Sub-pathway: 5-amino-1-(5-phospho-D-ribosyl)imidazole from N(2)-formyl-N(1)-(5-phospho-D-ribosyl)glycinamide
Step 1 of 2: phosphoribosylformylglycinamidine synthase (EC 6.3.5.3). Genes: purL (HDG40_002795, A0A7W8Q7F0)
  N(2)-formyl-N(1)-(5-phospho-beta-D-ribosyl)glycinamide + L-glutamine + ATP + H2O = 2-formamido-N(1)-(5-O-phospho-beta-D-ribosyl)acetamidine + L-glutamate + ADP + phosphate + H(+) [RHEA:17129]
Step 2 of 2: phosphoribosylformylglycinamidine cyclo-ligase (EC 6.3.3.1). Genes: purM (HDG40_004771, A0A6I1PQA4)
  2-formamido-N(1)-(5-O-phospho-beta-D-ribosyl)acetamidine + ATP = 5-amino-1-(5-phospho-beta-D-ribosyl)imidazole + ADP + phosphate + H(+) [RHEA:23032]

Sub-pathway: 5-amino-1-(5-phospho-D-ribosyl)imidazole-4-carboxylate from 5-amino-1-(5-phospho-D-ribosyl)imidazole (N5-CAIR route)
Step 1 of 2: 5-(carboxyamino)imidazole ribonucleotide synthase (EC 6.3.4.18). Genes: purK (HDG40_005961, A0A7W8V9F1)
  5-amino-1-(5-phospho-beta-D-ribosyl)imidazole + hydrogencarbonate + ATP = 5-carboxyamino-1-(5-phospho-D-ribosyl)imidazole + ADP + phosphate + 2 H(+) [RHEA:19317]
Step 2 of 2: 5-(carboxyamino)imidazole ribonucleotide mutase (EC 5.4.99.18). Genes: purE (HDG40_005962, D5WCH9)
  5-carboxyamino-1-(5-phospho-D-ribosyl)imidazole + H(+) = 5-amino-1-(5-phospho-D-ribosyl)imidazole-4-carboxylate [RHEA:13193]

Sub-pathway: 5-amino-1-(5-phospho-D-ribosyl)imidazole-4-carboxamide from 5-amino-1-(5-phospho-D-ribosyl)imidazole-4-carboxylate
Step 1 of 2: phosphoribosylaminoimidazolesuccinocarboxamide synthase (EC 6.3.2.6). Genes: purC (HDG40_005963, D5WCI0)
  5-amino-1-(5-phospho-D-ribosyl)imidazole-4-carboxylate + L-aspartate + ATP = (2S)-2-[5-amino-1-(5-phospho-beta-D-ribosyl)imidazole-4-carboxamido]succinate + ADP + phosphate + 2 H(+) [RHEA:22628]
Step 2 of 2: adenylosuccinate lyase (EC 4.3.2.2). Genes: HDG40_006054 (A0A6I1PYN2)
  N(6)-(1,2-dicarboxyethyl)-AMP = fumarate + AMP [RHEA:16853]
  (2S)-2-[5-amino-1-(5-phospho-beta-D-ribosyl)imidazole-4-carboxamido]succinate = 5-amino-1-(5-phospho-beta-D-ribosyl)imidazole-4-carboxamide + fumarate [RHEA:23920]

Sub-pathway: formate from 10-formyl-5,6,7,8-tetrahydrofolate
Step 1 of 1: formyltetrahydrofolate deformylase (EC 3.5.1.10). Genes: purU (HDG40_000073, D5WHC6), purU (HDG40_005460, A0A6I1PWR2)
  (6R)-10-formyltetrahydrofolate + H2O = (6S)-5,6,7,8-tetrahydrofolate + formate + H(+) [RHEA:19833]
